Acetyl-CoA biosynthesis in Paramagnetospirillum kuznetsovii

Class: Metabolic intermediate biosynthesis. Proteins placed by automatic annotation (unreviewed entries).

Sub-pathway: acetyl-CoA from acetate
Step 1 of 2: acetate kinase (EC 2.7.2.1). Genes: ackA (CU669_14700, A0A364NVW0)
  acetate + ATP = acetyl phosphate + ADP [RHEA:11352]
